Isopentenyl diphosphate biosynthesis via mevalonate pathway in Candidatus Nitrosocosmicus oleophilus

Class: Isoprenoid biosynthesis. Proteins placed by automatic annotation (unreviewed entries).

Other members. Genes: NMY3_02131 (A0A654M1A6)
